Organism: Populus trichocarpa
Source: MapMan bin assignment (PLAZA 5.0)

HRD1 E3 ligase complex (14):
LOC18094601, LOC18099893, LOC18108304, LOC18111050, LOC7458153, LOC7469818, LOC7469819, LOC7471637, LOC7474732, LOC7474823, LOC7489575, LOC7490501, LOC7493488, LOC7494403

Substrate extraction (8):
- LOC18098403 (derlin-1)
- LOC18111277 (derlin-2.2)
- LOC7458541 (derlin-2.2)
- LOC7480069 (plant UBX domain-containing protein 1)
- LOC7482291 (plant UBX domain-containing protein 1)
- LOC7484679 (derlin-1)
- Potri.001G337533
- Potri.004G233200

Substrate processing (8):
LOC112323212, LOC112326107, LOC7457495, LOC7467871, LOC7469977, LOC7473932, LOC7482821, LOC7496530

Delivery to (11):
LOC18098141, LOC7457658, LOC7488352, LOC18103542, LOC7476798, LOC7462834, LOC7477421, LOC18099502, LOC18102222, LOC7489348, LOC7480454

MapMan bin: Protein homeostasis > ubiquitin-proteasome system > membrane-associated protein degradation > ER-associated protein degradation (ERAD)
Identifier: 19.2.4.2
Parent bin: Protein homeostasis > ubiquitin-proteasome system > membrane-associated protein degradation
Child terms with annotated genes: Protein homeostasis > ubiquitin-proteasome system > membrane-associated protein degradation > ER-associated protein degradation (ERAD) > HRD1 E3 ubiquitin ligase complex (14); Protein homeostasis > ubiquitin-proteasome system > membrane-associated protein degradation > ER-associated protein degradation (ERAD) > substrate extraction (8); Protein homeostasis > ubiquitin-proteasome system > membrane-associated protein degradation > ER-associated protein degradation (ERAD) > substrate processing (8); Protein homeostasis > ubiquitin-proteasome system > membrane-associated protein degradation > ER-associated protein degradation (ERAD) > delivery to proteasome (11)
